Methylamine degradation in Rhodonellum psychrophilum GCM71 = DSM 17998

Class: One-carbon metabolism. Proteins placed by automatic annotation (unreviewed entries).

Other members. Genes: P872_12620 (U5BVI2)
